Pathway: Carbon fixation in photosynthetic organisms - Citrobacter sp. TSA-1
KEGG pathway cib00710
Organism: Citrobacter sp. TSA-1 (Prokaryotes > Bacteria > Enterobacteria > Citrobacter)
Genes are placed on KEGG's reference pathway by orthology. The organism may not use every step.
Class: Metabolism > Energy metabolism

CAM (Crassulacean acid metabolism), dark (module M00168, complete in this genome)
1) Phosphoenolpyruvate + CO2 => Oxaloacetate. Orthophosphate + Oxaloacetate <=> H2O + Phosphoenolpyruvate + CO2 (R00345, EC 4.1.1.31). Catalysed by phosphoenolpyruvate carboxylase: ppc (HF677_022540).
2) Oxaloacetate => (S)-Malate. (S)-Malate + NAD+ <=> Oxaloacetate + NADH + H+ (R00342, EC 1.1.1.37). Catalysed by malate dehydrogenase: mdh (HF677_002240).

Reductive pentose phosphate cycle (Calvin cycle) (module M00165, partly present)
1) CO2 + D-Ribulose 1,5-bisphosphate => 3-Phospho-D-glycerate. Reaction R00024. No gene is listed for this step.
2) 3-Phospho-D-glycerate => 3-Phospho-D-glyceroyl phosphate. ATP + 3-Phospho-D-glycerate <=> ADP + 3-Phospho-D-glyceroyl phosphate (R01512, EC 2.7.2.3). Catalysed by phosphoglycerate kinase: pgk (HF677_004000).
3) 3-Phospho-D-glyceroyl phosphate => D-Glyceraldehyde 3-phosphate. D-Glyceraldehyde 3-phosphate + Orthophosphate + NAD+ <=> 3-Phospho-D-glyceroyl phosphate + NADH + H+ (R01061, EC 1.2.1.12). Catalysed by glyceraldehyde 3-phosphate dehydrogenase (phosphorylating): gap (HF677_012715), gapA (HF677_013490).
4) D-Glyceraldehyde 3-phosphate <=> Glycerone phosphate (R01015, EC 5.3.1.1). Catalysed by triosephosphate isomerase (TIM): tpiA (HF677_022725).
5) D-Glyceraldehyde 3-phosphate + Glycerone phosphate => D-Fructose 1,6-bisphosphate. D-Fructose 1,6-bisphosphate <=> Glycerone phosphate + D-Glyceraldehyde 3-phosphate (R01068, EC 4.1.2.13). Catalysed by fructose-bisphosphate aldolase, class II: HF677_000360, HF677_000365, fbaA (HF677_004005), HF677_021870; fructose-bisphosphate aldolase, class I: fbaB (HF677_008605).
6) D-Fructose 1,6-bisphosphate => D-Fructose 6-phosphate. D-Fructose 1,6-bisphosphate + H2O <=> D-Fructose 6-phosphate + Orthophosphate (R00762, EC 3.1.3.11). Catalysed by fructose-1,6-bisphosphatase II: yggF (HF677_003980), glpX (HF677_022705); fructose-1,6-bisphosphatase I: fbp (HF677_020810).
7) D-Fructose 6-phosphate + D-Glyceraldehyde 3-phosphate <=> D-Erythrose 4-phosphate + D-Xylulose 5-phosphate (R01067, EC 2.2.1.1). Catalysed by transketolase: tkt (HF677_003960), tkt (HF677_006720), HF677_015345, HF677_015350, HF677_016995, HF677_017000.
8) D-Erythrose 4-phosphate + Glycerone phosphate => Sedoheptulose 1,7-bisphosphate. Sedoheptulose 1,7-bisphosphate <=> Glycerone phosphate + D-Erythrose 4-phosphate (R01829, EC 4.1.2.13). Catalysed by fructose-bisphosphate aldolase, class II: HF677_000360, HF677_000365, fbaA, HF677_021870; fructose-bisphosphate aldolase, class I: fbaB.
9) From the product of step 7: D-Erythrose 4-phosphate + D-Fructose 6-phosphate => Sedoheptulose 7-phosphate + D-Glyceraldehyde 3-phosphate. Sedoheptulose 7-phosphate + D-Glyceraldehyde 3-phosphate <=> D-Erythrose 4-phosphate + D-Fructose 6-phosphate (R08575, EC 2.2.1.2). Catalysed by transaldolase: tal (HF677_019925).
10) From the product of step 8: Sedoheptulose 1,7-bisphosphate => Sedoheptulose 7-phosphate. Reaction R01845. No gene is listed for this step.
11) Sedoheptulose 7-phosphate + D-Glyceraldehyde 3-phosphate <=> D-Ribose 5-phosphate + D-Xylulose 5-phosphate (R01641, EC 2.2.1.1). Catalysed by transketolase: tkt, HF677_015345, HF677_015350, HF677_016995, HF677_017000.
12) D-Ribose 5-phosphate <=> D-Ribulose 5-phosphate (R01056, EC 5.3.1.6). Catalysed by ribose 5-phosphate isomerase A: rpiA (HF677_004060).
13) From the product of step 11: D-Xylulose 5-phosphate => D-Ribulose 5-phosphate. D-Ribulose 5-phosphate <=> D-Xylulose 5-phosphate (R01529, EC 5.1.3.1). Catalysed by ribulose-phosphate 3-epimerase: rpe (HF677_001555).
14) D-Ribulose 5-phosphate => D-Ribulose 1,5-bisphosphate. ATP + D-Ribulose 5-phosphate <=> ADP + D-Ribulose 1,5-bisphosphate (R01523, EC 2.7.1.19). Catalysed by phosphoribulokinase: HF677_001640.

Further reactions
  Oxaloacetate => Phosphoenolpyruvate. ATP + Oxaloacetate <=> ADP + Phosphoenolpyruvate + CO2 (R00341, EC 4.1.1.49). Catalysed by phosphoenolpyruvate carboxykinase (ATP): pckA (HF677_001470).
  (S)-Malate <=> Pyruvate + CO2. (S)-Malate + NADP+ <=> Pyruvate + CO2 + NADPH + H+ (R00216, EC 1.1.1.40). Catalysed by malate dehydrogenase (oxaloacetate-decarboxylating)(NADP+): maeB (HF677_006725).

Modules complete in this genome
  CAM (Crassulacean acid metabolism), dark (M00168)
